# Chromatin organisation > post-translational histone modification > PRC1 bifunctional histone ubiquitination and methylation reader complex > core components > regulatory component EMF1

Organism: Aquilegia oxysepala
Source: MapMan bin assignment (PLAZA 5.0)

Genes assigned to this bin (2):
- Aqoxy7G01578
- Aqoxy4G01254

Identifier: 12.3.6.1.3
Parent bin: Chromatin organisation > post-translational histone modification > PRC1 bifunctional histone ubiquitination and methylation reader complex > core components
